ORGLA09G0036000 targets (part 3 of 5)
Oryza glaberrima, PlantRegMap

Method: promoter motif matches that lie in conserved elements or pass the FunTFBS conservation filter

Targets with a motif in a conserved element, continued:
EPlOGLG00000019891, ORGLA11G0177800, ORGLA11G0101000, EPlOGLG00000008811, ORGLA03G0074200, ORGLA03G0298500, ORGLA02G0241400, ORGLA01G0048700, ORGLA12G0199900, ORGLA03G0135400, ORGLA08G0190800, ORGLA02G0222500, ORGLA11G0110400, ORGLA03G0177400, ORGLA02G0272300, ORGLA09G0033300, ORGLA03G0053300, ORGLA04G0100600, ORGLA08G0004600, ORGLA01G0015900, ORGLA10G0137400, EPlOGLG00000022773, ORGLA07G0260600, ORGLA01G0148000, ORGLA08G0132000,
ORGLA06G0041700, ORGLA01G0271200, ORGLA04G0160800, ORGLA02G0163000, ORGLA08G0145900, ORGLA08G0000400, ORGLA11G0022400, EPlOGLG00000016316, EPlOGLG00000037177, ORGLA07G0040500, ORGLA04G0186000, ORGLA01G0078700, ORGLA02G0272800, ORGLA02G0292400, ORGLA07G0135900, ORGLA06G0229000, ORGLA08G0116200, ORGLA01G0313400, ORGLA06G0166900, ORGLA04G0111000, ORGLA08G0227000, ORGLA01G0083600, ORGLA01G0285300, ORGLA04G0140400, ORGLA09G0130300,
ORGLA03G0155200, ORGLA03G0352400, EPlOGLG00000012260, ORGLA01G0209000, EPlOGLG00000001175, ORGLA07G0112600, ORGLA08G0066600, EPlOGLG00000029816, ORGLA05G0098800, ORGLA05G0056400, ORGLA02G0084800, ORGLA02G0271100, ORGLA08G0190400, EPlOGLG00000021378, ORGLA01G0100600, ORGLA01G0233200, ORGLA09G0098900, EPlOGLG00000024208, ORGLA07G0007600, EPlOGLG00000013635, ORGLA07G0132900, EPlOGLG00000028228, ORGLA06G0155500, ORGLA09G0028300, ORGLA03G0334400,
ORGLA03G0372700, ORGLA11G0033100, ORGLA04G0138400, ORGLA08G0005700, ORGLA03G0315800, ORGLA01G0271400, EPlOGLG00000030042, ORGLA02G0094300, ORGLA09G0118200, EPlOGLG00000025001, ORGLA02G0162000, ORGLA01G0004100, EPlOGLG00000008074, ORGLA03G0014700, ORGLA12G0017700, ORGLA06G0016200, ORGLA02G0320600, EPlOGLG00000015878, ORGLA03G0340600, ORGLA01G0358700, ORGLA07G0218400, ORGLA05G0208700, ORGLA03G0119100, EPlOGLG00000027954, ORGLA03G0322100,
ORGLA11G0080300, ORGLA10G0048600, ORGLA03G0229500, ORGLA12G0036800, ORGLA11G0030600, ORGLA02G0127200, ORGLA05G0058200, ORGLA03G0362500, ORGLA10G0080500, EPlOGLG00000040661, ORGLA01G0070700, ORGLA04G0219300, ORGLA08G0012200, ORGLA12G0033900, ORGLA01G0312800, ORGLA02G0317700, ORGLA02G0100300, EPlOGLG00000009293, ORGLA05G0018900, ORGLA01G0047700, ORGLA02G0308400, ORGLA07G0165500, ORGLA07G0256000, EPlOGLG00000036107, ORGLA07G0201500,
ORGLA08G0057000, ORGLA07G0019600, ORGLA06G0140300, ORGLA08G0220300, ORGLA02G0063000, ORGLA04G0165900, ORGLA09G0119600, ORGLA08G0137300, ORGLA12G0113000, EPlOGLG00000007805, ORGLA07G0130300, ORGLA02G0235100, ORGLA10G0125700, ORGLA04G0255500, EPlOGLG00000033297, ORGLA06G0063300, ORGLA04G0232400, ORGLA05G0177300, ORGLA06G0079600, EPlOGLG00000003098, ORGLA09G0048100, ORGLA08G0041000, ORGLA03G0135700, ORGLA02G0337100, ORGLA08G0139200,
ORGLA06G0174500, ORGLA07G0178400, ORGLA02G0315600, ORGLA08G0187100, EPlOGLG00000020525, ORGLA11G0219900, ORGLA01G0198300, ORGLA01G0050600, ORGLA03G0247500, EPlOGLG00000011480, ORGLA05G0064600, ORGLA09G0085400, ORGLA11G0164800, ORGLA03G0227800, ORGLA11G0184900, ORGLA01G0197700, ORGLA02G0172000, ORGLA06G0212400, EPlOGLG00000014937, ORGLA09G0115800, ORGLA06G0093900, ORGLA04G0153500, ORGLA01G0030200, ORGLA02G0337500, EPlOGLG00000004454,
ORGLA01G0126400, ORGLA03G0354400, EPlOGLG00000026301, ORGLA07G0172900, ORGLA11G0071100, ORGLA06G0109900, ORGLA07G0050800, ORGLA12G0146700, ORGLA04G0136400, EPlOGLG00000000737, ORGLA12G0160900, ORGLA06G0194800, ORGLA08G0010900, ORGLA01G0079100, ORGLA11G0052900, EPlOGLG00000015479, ORGLA02G0325400, ORGLA01G0290200, EPlOGLG00000009435, ORGLA01G0092100, ORGLA06G0272500, EPlOGLG00000031408, ORGLA05G0223300, ORGLA10G0021400, ORGLA10G0148000,
ORGLA01G0327600, ORGLA03G0028300, ORGLA02G0032900, ORGLA03G0130600, ORGLA07G0122500, EPlOGLG00000001800, ORGLA08G0059800, ORGLA02G0000200, ORGLA06G0156300, ORGLA06G0205100, ORGLA07G0239000, ORGLA01G0354000, ORGLA01G0124500, EPlOGLG00000030818, ORGLA01G0367600, ORGLA09G0167900, ORGLA02G0200000, ORGLA02G0220800, ORGLA04G0222400, EPlOGLG00000029426, EPlOGLG00000030584, ORGLA08G0202700, ORGLA09G0112900, ORGLA01G0233900, ORGLA02G0180100,
EPlOGLG00000017435, ORGLA09G0020800, ORGLA05G0109200, ORGLA01G0275400, ORGLA08G0015100, ORGLA02G0006900, ORGLA08G0045900, ORGLA07G0125500, ORGLA01G0376800, ORGLA03G0361500, ORGLA03G0049600, ORGLA04G0077800, ORGLA11G0029100, ORGLA06G0151200, EPlOGLG00000030586, ORGLA04G0185100, ORGLA02G0246700, ORGLA08G0027300, ORGLA02G0205400, ORGLA01G0175200, ORGLA03G0256700, ORGLA01G0248200, ORGLA06G0191500, ORGLA02G0191800, ORGLA01G0396700,
ORGLA02G0204100, ORGLA12G0127800, ORGLA06G0223900, ORGLA12G0190900, ORGLA02G0303400, ORGLA07G0120000, ORGLA07G0167600, ORGLA02G0255000, ORGLA12G0003100, ORGLA02G0099200, ORGLA01G0066200, ORGLA06G0034200, ORGLA04G0040200, ORGLA11G0023200, ORGLA03G0003400, ORGLA04G0278300, ORGLA04G0001300, ORGLA02G0014200, EPlOGLG00000022625, ORGLA01G0260600, ORGLA04G0212100, ORGLA02G0219600, ORGLA06G0041300, ORGLA05G0052600, ORGLA05G0015400,
ORGLA04G0080200, ORGLA10G0138900, ORGLA06G0196100, ORGLA01G0320600, ORGLA10G0030300, ORGLA04G0171100, ORGLA12G0165600, EPlOGLG00000004011, ORGLA11G0019300, EPlOGLG00000013733, ORGLA08G0168100, ORGLA01G0162600, ORGLA05G0245100, ORGLA04G0281500, ORGLA06G0077200, ORGLA06G0293800, ORGLA01G0292400, EPlOGLG00000024071, ORGLA03G0120300, EPlOGLG00000009806, ORGLA02G0138500, ORGLA03G0259800, ORGLA04G0252600, ORGLA03G0158000, ORGLA09G0120300,
ORGLA01G0277700, ORGLA05G0129400, ORGLA12G0029500, ORGLA10G0084500, EPlOGLG00000023131, ORGLA01G0050200, ORGLA03G0136400, ORGLA01G0348300, ORGLA06G0022900, ORGLA06G0089100, ORGLA09G0096400, ORGLA06G0239500, ORGLA10G0000300, ORGLA04G0231100, ORGLA01G0060700, ORGLA02G0094900, ORGLA07G0169000, ORGLA04G0152900, ORGLA06G0068700, ORGLA03G0150300, ORGLA01G0044600, ORGLA02G0325500, ORGLA04G0138100, ORGLA02G0286600, ORGLA04G0032900,
ORGLA04G0068900, ORGLA02G0106900, ORGLA03G0034200, ORGLA04G0218100, ORGLA07G0184800, ORGLA01G0353200, ORGLA05G0162800, ORGLA06G0200900, ORGLA05G0091400, ORGLA01G0386800, ORGLA02G0324100, EPlOGLG00000011398, ORGLA03G0391100, ORGLA02G0360500, ORGLA08G0059400, EPlOGLG00000036429, ORGLA04G0159400, ORGLA09G0144100, ORGLA03G0095100, ORGLA06G0150400, EPlOGLG00000020011, ORGLA02G0312300, ORGLA05G0074200, ORGLA02G0014800, ORGLA11G0160100,
ORGLA12G0205100, ORGLA06G0142900, EPlOGLG00000025278, ORGLA08G0006800, ORGLA01G0018700, ORGLA06G0265800, EPlOGLG00000002929, ORGLA01G0216800, ORGLA04G0128500, ORGLA12G0001500, ORGLA01G0404200, ORGLA06G0209300, ORGLA06G0092400, ORGLA11G0041300, EPlOGLG00000007946, ORGLA09G0176600, ORGLA03G0316000, ORGLA08G0046800, ORGLA09G0162800, ORGLA07G0078100, ORGLA11G0030500, ORGLA03G0293400, ORGLA02G0192600, ORGLA07G0101200, ORGLA02G0207700,
ORGLA09G0009300, ORGLA01G0253200, ORGLA03G0035100, ORGLA07G0038200, ORGLA03G0390400, ORGLA06G0044200, ORGLA10G0041900, ORGLA04G0149200, ORGLA04G0077900, EPlOGLG00000032105, ORGLA01G0359700, ORGLA09G0169600, ORGLA02G0101800, ORGLA07G0191700, ORGLA03G0133300, ORGLA06G0237700, ORGLA03G0050800, ORGLA09G0143300, ORGLA02G0323400, ORGLA01G0334900, ORGLA03G0159200, ORGLA07G0098000, ORGLA07G0218100, ORGLA04G0124900, EPlOGLG00000014442,
ORGLA12G0083400, ORGLA03G0068700, ORGLA03G0320000, ORGLA12G0039900, ORGLA08G0199900, ORGLA12G0002500, EPlOGLG00000025428, ORGLA09G0122100, ORGLA03G0075000, ORGLA12G0126000, ORGLA03G0371800, ORGLA09G0063600, ORGLA02G0347600, ORGLA02G0266200, ORGLA03G0102300, EPlOGLG00000025373, ORGLA04G0204600, ORGLA05G0177000, ORGLA05G0108100, ORGLA04G0115100, ORGLA07G0193100, ORGLA01G0076900, ORGLA03G0351200, ORGLA03G0245700, ORGLA06G0199900,
ORGLA03G0148500, ORGLA08G0137600, EPlOGLG00000001795, ORGLA03G0011400, ORGLA07G0216700, ORGLA01G0308300, ORGLA06G0177900, EPlOGLG00000038227, ORGLA02G0158800, ORGLA01G0096800, EPlOGLG00000016672, ORGLA02G0301400, ORGLA01G0282900, ORGLA02G0067300, ORGLA01G0143000, ORGLA01G0100500, ORGLA02G0230900, ORGLA01G0272500, ORGLA04G0131600, ORGLA01G0101000, ORGLA05G0234200, ORGLA04G0098700, EPlOGLG00000017154, ORGLA09G0115200, ORGLA04G0253000,
EPlOGLG00000026739, ORGLA05G0239400, ORGLA02G0214400, ORGLA06G0170700, ORGLA02G0182400, ORGLA02G0005200, ORGLA05G0224100, ORGLA05G0136500, ORGLA06G0226300, ORGLA03G0345200, EPlOGLG00000007813, ORGLA11G0179800, ORGLA02G0206000, ORGLA06G0055500, ORGLA12G0141000, ORGLA05G0189300, ORGLA03G0095200, ORGLA01G0164300, ORGLA03G0145400, EPlOGLG00000029580, ORGLA05G0040800, ORGLA04G0056700, ORGLA08G0008600, ORGLA03G0164200, ORGLA10G0123100,
EPlOGLG00000019868, ORGLA04G0234100, ORGLA07G0167500, ORGLA06G0023900, ORGLA07G0032200, ORGLA02G0284600, ORGLA06G0282400, ORGLA01G0094300, ORGLA02G0320200, ORGLA11G0152300, EPlOGLG00000002101, ORGLA02G0249200, ORGLA01G0205900, ORGLA05G0190900, EPlOGLG00000035063, ORGLA01G0126700, ORGLA01G0361000, ORGLA04G0193600, ORGLA08G0061200, ORGLA08G0231200, ORGLA07G0042200, ORGLA06G0018000, ORGLA02G0001900, ORGLA02G0073400, EPlOGLG00000001255,
ORGLA01G0388600, ORGLA07G0007300, ORGLA05G0013700, EPlOGLG00000041031, ORGLA07G0020400, ORGLA12G0104100, ORGLA12G0025400, ORGLA01G0203000, ORGLA02G0175600, ORGLA03G0135100, ORGLA06G0017600, ORGLA01G0178200, ORGLA02G0003700, EPlOGLG00000037693, ORGLA01G0004700, ORGLA03G0306400, ORGLA03G0324600, ORGLA03G0343100, ORGLA06G0108800, EPlOGLG00000002103, EPlOGLG00000000827, EPlOGLG00000029387, ORGLA06G0072500, ORGLA06G0226400, ORGLA01G0357200,
ORGLA10G0139300, ORGLA06G0194300, ORGLA05G0114100, ORGLA12G0199700, ORGLA06G0102800, ORGLA05G0019600, ORGLA01G0039800, ORGLA11G0173100, ORGLA09G0033900, ORGLA10G0136200, EPlOGLG00000038790, ORGLA12G0117400, ORGLA03G0085500, ORGLA05G0068800, ORGLA01G0328900, ORGLA01G0111800, ORGLA03G0073500, ORGLA06G0231700, ORGLA07G0216900, ORGLA03G0347700, ORGLA07G0123000, EPlOGLG00000028650, ORGLA07G0207100, ORGLA05G0234500, EPlOGLG00000019871,
ORGLA02G0009900, ORGLA06G0184500, ORGLA01G0177200, ORGLA05G0207100, EPlOGLG00000007217, EPlOGLG00000016923, ORGLA03G0011700, ORGLA03G0381700, ORGLA11G0221700, ORGLA12G0173800, ORGLA02G0225400, ORGLA04G0060200, ORGLA07G0166600, EPlOGLG00000017003, ORGLA11G0168900, ORGLA01G0062500, ORGLA01G0204300, ORGLA02G0236100, ORGLA08G0000500, ORGLA02G0056800, ORGLA07G0200400, ORGLA11G0047800, ORGLA03G0301900, ORGLA02G0184200, ORGLA12G0146600,
ORGLA02G0022700, ORGLA07G0209900, ORGLA06G0000100, ORGLA02G0317300, ORGLA04G0157900, ORGLA01G0209500, ORGLA07G0027800, ORGLA03G0044800, EPlOGLG00000026319, ORGLA05G0226900, ORGLA01G0322300, ORGLA08G0171300, ORGLA01G0316300, ORGLA05G0185900, ORGLA07G0205000, EPlOGLG00000023725, ORGLA05G0081700, ORGLA05G0003500, ORGLA09G0127700, ORGLA08G0098600, ORGLA01G0266500, ORGLA04G0251700, ORGLA03G0079000, ORGLA06G0077800, ORGLA08G0120200,
ORGLA02G0225100, ORGLA04G0115000, ORGLA05G0011900, ORGLA02G0172500, EPlOGLG00000020290, ORGLA01G0207100, ORGLA06G0129700, EPlOGLG00000020231, EPlOGLG00000016208, ORGLA03G0277800, ORGLA07G0051900, ORGLA04G0028000, ORGLA11G0197200, ORGLA11G0176900, ORGLA07G0099700, EPlOGLG00000040463, ORGLA04G0004100, ORGLA12G0201700, ORGLA08G0192600, ORGLA03G0370800, EPlOGLG00000020518, ORGLA09G0141900, ORGLA01G0249600, EPlOGLG00000039380, ORGLA07G0142900,
ORGLA04G0171700, ORGLA03G0319400, ORGLA12G0068300, ORGLA12G0175300, EPlOGLG00000030452, ORGLA07G0072700, ORGLA01G0184600, ORGLA02G0274500, ORGLA02G0012700, ORGLA07G0267300, ORGLA04G0171400, ORGLA03G0141300, ORGLA11G0130200, ORGLA08G0170900, ORGLA08G0073500, ORGLA12G0101200, ORGLA11G0064700, ORGLA06G0197100, ORGLA01G0264700, ORGLA01G0364500, ORGLA03G0049300, EPlOGLG00000016726, ORGLA01G0234700, ORGLA12G0132600, ORGLA03G0112200,
ORGLA07G0259800, EPlOGLG00000020199, EPlOGLG00000024840, ORGLA02G0141000, ORGLA05G0155400, ORGLA01G0226500, ORGLA08G0170400, EPlOGLG00000039958, ORGLA02G0229700, ORGLA06G0190100, ORGLA03G0014200, ORGLA01G0157600, ORGLA12G0011800, ORGLA07G0034300, ORGLA03G0240100, ORGLA04G0233000, ORGLA06G0112500, EPlOGLG00000019926, ORGLA03G0308600, ORGLA05G0028200, ORGLA04G0270800, ORGLA03G0125700, ORGLA01G0367900, ORGLA06G0073200, ORGLA09G0115100,
ORGLA03G0142900, ORGLA07G0166400, ORGLA09G0159900, ORGLA03G0015000, ORGLA06G0000300, ORGLA08G0215200, EPlOGLG00000012002, EPlOGLG00000012353, ORGLA02G0301800, EPlOGLG00000017613, EPlOGLG00000011936, ORGLA03G0190000, ORGLA01G0226400, ORGLA12G0016400, EPlOGLG00000027109, ORGLA06G0100800, ORGLA02G0032300, ORGLA01G0168500, ORGLA10G0109800, ORGLA04G0160400, EPlOGLG00000007492, ORGLA06G0033400, ORGLA08G0194000, ORGLA01G0212000, EPlOGLG00000027052,
ORGLA05G0024100, ORGLA06G0095000, ORGLA11G0160300, ORGLA03G0219100, ORGLA05G0235000, ORGLA03G0080200, ORGLA04G0122300, ORGLA05G0008700, ORGLA03G0380000, ORGLA02G0234300, ORGLA04G0216600, ORGLA11G0045100, ORGLA04G0039900, ORGLA02G0125600, ORGLA03G0256600, ORGLA04G0164700, ORGLA02G0335000, ORGLA01G0246300, ORGLA08G0060600, ORGLA01G0319700, EPlOGLG00000008416, ORGLA07G0203800, ORGLA08G0123400, ORGLA03G0090300, ORGLA03G0157900,
ORGLA08G0076500, ORGLA01G0255500, ORGLA01G0353300, ORGLA03G0189300, ORGLA03G0312700, ORGLA08G0040800, ORGLA02G0312900, ORGLA02G0023700, ORGLA08G0223600, ORGLA01G0144900, ORGLA05G0146600, ORGLA07G0186400, ORGLA01G0185100, ORGLA04G0121700, ORGLA02G0153600, ORGLA11G0008900, EPlOGLG00000020260, ORGLA06G0075700, ORGLA03G0236300, EPlOGLG00000003175, ORGLA06G0228500, ORGLA04G0148700, ORGLA01G0356600, ORGLA01G0105600, ORGLA08G0127600,
EPlOGLG00000026544, ORGLA12G0161100, ORGLA04G0112600, ORGLA03G0386800, ORGLA01G0331000, ORGLA05G0032300, EPlOGLG00000025041, ORGLA08G0067100, EPlOGLG00000023947, ORGLA09G0003800, ORGLA03G0068100, EPlOGLG00000001104, ORGLA05G0064300, ORGLA07G0110600, ORGLA03G0281800, ORGLA02G0073500, ORGLA02G0006800, ORGLA11G0164500, ORGLA12G0028400, EPlOGLG00000018252, ORGLA02G0276000, ORGLA03G0317300, ORGLA07G0031700, ORGLA03G0169400, ORGLA06G0093100,
ORGLA04G0144000, ORGLA01G0222000, ORGLA05G0225800, ORGLA12G0122600, ORGLA03G0345300, ORGLA06G0070200, EPlOGLG00000010111, EPlOGLG00000011941, ORGLA03G0065100, ORGLA09G0054300, ORGLA05G0216000, ORGLA07G0211700, EPlOGLG00000010273, ORGLA02G0323700, EPlOGLG00000023971, ORGLA08G0181600, ORGLA04G0087700, ORGLA08G0036600, ORGLA12G0018500, ORGLA06G0037300, ORGLA01G0071300, ORGLA06G0092200, ORGLA02G0090500, ORGLA03G0015800, EPlOGLG00000038235,
ORGLA10G0033100, ORGLA02G0219700, ORGLA08G0157300, EPlOGLG00000001558, ORGLA01G0226200, ORGLA09G0138000, ORGLA08G0041600, ORGLA05G0242900, ORGLA02G0287700, EPlOGLG00000017380, ORGLA08G0179800, ORGLA08G0130700, ORGLA07G0145300, ORGLA08G0075000, ORGLA01G0214800, ORGLA12G0164400, ORGLA03G0031800, ORGLA11G0052200, ORGLA05G0138000, ORGLA01G0067300, ORGLA01G0240900, ORGLA01G0371300, ORGLA03G0159600, ORGLA07G0260700, ORGLA12G0046600,
ORGLA01G0096000, ORGLA09G0023400, ORGLA07G0157800, ORGLA09G0154300, ORGLA10G0097900, ORGLA03G0022000, ORGLA12G0156400, EPlOGLG00000020168, EPlOGLG00000033187, ORGLA01G0083800, EPlOGLG00000006142, ORGLA11G0188200, ORGLA03G0403600, EPlOGLG00000009540, ORGLA01G0311100, ORGLA06G0072600, ORGLA06G0188100, ORGLA06G0055100, ORGLA08G0234800, ORGLA08G0195800, ORGLA03G0138700, ORGLA04G0121300, ORGLA06G0204300, ORGLA01G0208800, ORGLA01G0336300,
ORGLA06G0200100, ORGLA01G0088300, ORGLA05G0146100, ORGLA11G0151500, ORGLA11G0070100, ORGLA05G0219000, ORGLA05G0027800, ORGLA07G0074300, ORGLA06G0019000, ORGLA07G0153200, ORGLA07G0042600, ORGLA09G0132500, ORGLA06G0035500, ORGLA06G0005000, ORGLA01G0042500, ORGLA05G0220300, ORGLA01G0391400, ORGLA11G0181700, ORGLA05G0232600, ORGLA04G0174900, EPlOGLG00000028341, ORGLA01G0320200, EPlOGLG00000003057, ORGLA04G0090000, ORGLA01G0369300,
ORGLA04G0271300, EPlOGLG00000020942, ORGLA07G0193700, ORGLA04G0243700, ORGLA02G0012400, ORGLA11G0100100, ORGLA04G0100100, ORGLA09G0030500, ORGLA02G0162600, ORGLA10G0131100, ORGLA02G0298200, ORGLA02G0300000, ORGLA02G0061100, EPlOGLG00000010712, ORGLA03G0234300, ORGLA02G0251400, ORGLA01G0398100, EPlOGLG00000013864, ORGLA05G0158100, ORGLA06G0156400, ORGLA12G0114400, ORGLA09G0164900, ORGLA02G0287200, ORGLA01G0239800, ORGLA03G0183400,
ORGLA12G0028200, ORGLA02G0049300, ORGLA08G0127500, ORGLA05G0123400, ORGLA06G0000700, ORGLA01G0185800, ORGLA04G0176600, EPlOGLG00000025939, ORGLA12G0000800, ORGLA04G0078900, ORGLA03G0332100, ORGLA06G0032400, ORGLA05G0017700, ORGLA07G0070500, ORGLA01G0160300, ORGLA02G0113500, ORGLA03G0130400, EPlOGLG00000010665, EPlOGLG00000024253, EPlOGLG00000019907, ORGLA02G0304900, ORGLA01G0383400, ORGLA06G0004800, ORGLA09G0180900, ORGLA12G0027400,
ORGLA01G0182300, ORGLA06G0195300, ORGLA02G0234000, ORGLA09G0136100, ORGLA09G0080200, ORGLA02G0243700, ORGLA10G0133100, EPlOGLG00000006026, ORGLA03G0290200, EPlOGLG00000031447, ORGLA05G0121200, EPlOGLG00000017580, EPlOGLG00000012652, ORGLA01G0134000, ORGLA10G0107100, ORGLA01G0276300, ORGLA12G0029600, ORGLA06G0226900, ORGLA02G0015600, EPlOGLG00000038101, EPlOGLG00000018451, EPlOGLG00000038489, ORGLA01G0305500, ORGLA03G0332500, ORGLA03G0152100,
ORGLA03G0092800, EPlOGLG00000020194, ORGLA07G0183300, ORGLA07G0042100, ORGLA03G0199800, ORGLA03G0313300, ORGLA03G0359800, ORGLA05G0168600, ORGLA01G0299200, EPlOGLG00000024468, EPlOGLG00000029488, ORGLA01G0348700, ORGLA04G0167100, ORGLA08G0104700, ORGLA07G0058100, ORGLA08G0090600, ORGLA08G0162000, ORGLA10G0038300, ORGLA02G0019900, ORGLA09G0088300, ORGLA07G0017100, ORGLA05G0166900, ORGLA03G0031000, ORGLA01G0329200, ORGLA04G0233300,
ORGLA05G0161500, ORGLA01G0232100, ORGLA01G0196800, ORGLA02G0058100, ORGLA03G0384600, EPlOGLG00000026668, ORGLA01G0000900, ORGLA07G0152200, ORGLA03G0042300, ORGLA02G0349000, ORGLA02G0257800, ORGLA08G0183100, ORGLA07G0156200, ORGLA01G0027500, ORGLA01G0029200, EPlOGLG00000007186, ORGLA09G0140600, ORGLA03G0102700, ORGLA03G0224800, ORGLA07G0074800, ORGLA11G0062700, EPlOGLG00000002278, ORGLA10G0139900, ORGLA11G0073200, ORGLA01G0395300,
ORGLA04G0096000, ORGLA03G0048500, EPlOGLG00000025208, EPlOGLG00000037911, ORGLA12G0020600, ORGLA11G0057200, ORGLA09G0059100, ORGLA01G0317600, ORGLA07G0194200, ORGLA10G0132800, ORGLA07G0041400, ORGLA01G0096300, EPlOGLG00000003913, ORGLA01G0156500, EPlOGLG00000017481, ORGLA06G0007500, ORGLA04G0136200, ORGLA09G0139600, ORGLA02G0252700, EPlOGLG00000022790, ORGLA04G0150000, ORGLA05G0015100, ORGLA04G0262400, ORGLA03G0120200, ORGLA01G0071700,
ORGLA04G0203600, ORGLA04G0099000, ORGLA02G0278400, ORGLA04G0241500, ORGLA02G0165300, EPlOGLG00000013610, ORGLA03G0048000, ORGLA06G0205200, ORGLA04G0178300, ORGLA10G0130200, ORGLA07G0032900, ORGLA07G0196100, ORGLA02G0238300, ORGLA04G0007200, ORGLA07G0210500, ORGLA11G0030400, ORGLA01G0282700, ORGLA09G0138500, ORGLA05G0197900, ORGLA04G0230200, ORGLA03G0339000, ORGLA03G0136800, ORGLA09G0034000, ORGLA11G0121700, ORGLA02G0045900,
ORGLA08G0185000, ORGLA08G0163500, ORGLA03G0361000, ORGLA08G0221200, ORGLA06G0053900, ORGLA03G0133600, ORGLA01G0292200, ORGLA05G0154700, ORGLA06G0191900, ORGLA08G0114000, EPlOGLG00000001784, ORGLA07G0095700, ORGLA07G0081800, ORGLA06G0220500, ORGLA07G0092500, ORGLA07G0059800, ORGLA04G0011400, ORGLA01G0359800, EPlOGLG00000017262, ORGLA06G0139400, ORGLA05G0202500, ORGLA05G0008100, ORGLA01G0029500, ORGLA01G0166100, ORGLA05G0178700,
ORGLA04G0247200, ORGLA05G0224200, ORGLA09G0108800, ORGLA01G0232000, ORGLA03G0232200, ORGLA08G0020200, ORGLA03G0073700, ORGLA03G0410700, ORGLA05G0165800, ORGLA10G0131400, EPlOGLG00000016847, ORGLA04G0135300, ORGLA10G0146500, ORGLA05G0163900, ORGLA03G0145700, ORGLA02G0257000, EPlOGLG00000020476, ORGLA05G0008600, ORGLA03G0021600, ORGLA06G0161400, ORGLA01G0213300, ORGLA03G0111800, ORGLA02G0259300, EPlOGLG00000030443, ORGLA07G0079200,
ORGLA03G0008000, EPlOGLG00000023218, EPlOGLG00000019615, ORGLA07G0050600, ORGLA02G0268700, ORGLA12G0114100, ORGLA03G0288500, ORGLA05G0031900, ORGLA05G0099300, ORGLA10G0095200, ORGLA08G0084200, ORGLA09G0119400, ORGLA07G0236900, ORGLA05G0111400, ORGLA02G0021200, ORGLA06G0087400, EPlOGLG00000001874, ORGLA02G0011400, ORGLA06G0084200, ORGLA07G0076400, ORGLA01G0385200, ORGLA03G0216800, ORGLA12G0044500, ORGLA06G0257400, ORGLA05G0129600,
ORGLA02G0054300, EPlOGLG00000019965, EPlOGLG00000015257, ORGLA02G0212800, ORGLA09G0076300, ORGLA03G0270000, ORGLA01G0217500, ORGLA06G0192200, ORGLA08G0159000, ORGLA03G0064200, ORGLA03G0096600, ORGLA02G0315500, ORGLA01G0179500, ORGLA07G0164100, ORGLA06G0231500, ORGLA06G0039700, ORGLA12G0138000, ORGLA08G0168500, ORGLA04G0115600, ORGLA05G0216400, ORGLA07G0199300, ORGLA01G0399400, ORGLA01G0363700, ORGLA02G0271800, ORGLA03G0348800,
EPlOGLG00000012192, ORGLA02G0289600, EPlOGLG00000027006, ORGLA12G0115100, ORGLA03G0073600, ORGLA04G0156000, ORGLA08G0023800, ORGLA05G0161800, ORGLA03G0010000, ORGLA08G0010800, ORGLA12G0000200, ORGLA10G0167900, ORGLA09G0100900, ORGLA10G0140800, ORGLA02G0296300, ORGLA05G0243900, EPlOGLG00000030440, ORGLA10G0136300, ORGLA09G0161500, EPlOGLG00000036003, EPlOGLG00000021899, ORGLA08G0028400, ORGLA03G0072000, ORGLA11G0198500, ORGLA03G0041200,
EPlOGLG00000019976, ORGLA12G0044200, ORGLA07G0115500, ORGLA03G0138300, ORGLA04G0102500, EPlOGLG00000001995, ORGLA09G0095100, ORGLA03G0110200, EPlOGLG00000001888, ORGLA06G0180100, ORGLA07G0066400, ORGLA06G0292400, ORGLA01G0085100, ORGLA06G0047500, ORGLA08G0222700, ORGLA11G0019200, ORGLA09G0096200, EPlOGLG00000030811, ORGLA03G0109000, ORGLA06G0047000, ORGLA01G0334000, ORGLA02G0083500, ORGLA01G0383100, ORGLA01G0182100, ORGLA02G0027400,
ORGLA01G0188100, ORGLA06G0142600, ORGLA05G0083300, ORGLA04G0095700, ORGLA05G0239000, ORGLA03G0025900, ORGLA02G0148100, ORGLA03G0259500, EPlOGLG00000024571, ORGLA04G0109600, ORGLA01G0048400, ORGLA02G0075700, EPlOGLG00000025467, ORGLA01G0142300, EPlOGLG00000003139, EPlOGLG00000006727, ORGLA04G0226000, ORGLA01G0162700, ORGLA04G0016700, ORGLA03G0007200, ORGLA12G0061800, EPlOGLG00000018976, EPlOGLG00000027220, ORGLA02G0317500, EPlOGLG00000020620,
ORGLA07G0161700, ORGLA08G0138400, ORGLA06G0172000, ORGLA07G0173100, ORGLA04G0215100, ORGLA05G0099400, ORGLA01G0308600, ORGLA08G0175800, ORGLA05G0106200, ORGLA01G0300700, ORGLA09G0161000, ORGLA05G0020300, ORGLA03G0072300, EPlOGLG00000041082, ORGLA05G0036800, ORGLA09G0138300, ORGLA02G0211100, ORGLA12G0198000, EPlOGLG00000004460, ORGLA05G0147500, EPlOGLG00000019413, ORGLA06G0135900, ORGLA07G0231300, ORGLA05G0168300, ORGLA06G0076300,
ORGLA01G0383900, ORGLA02G0244300, ORGLA01G0185900, ORGLA06G0048200, EPlOGLG00000004974, ORGLA12G0076000, EPlOGLG00000025215, ORGLA02G0255600, ORGLA02G0049600, ORGLA10G0071200, ORGLA02G0179700, ORGLA11G0039600, EPlOGLG00000001387, EPlOGLG00000025070, ORGLA02G0236700, ORGLA01G0045700, ORGLA06G0058400, ORGLA12G0202000, ORGLA02G0211000, ORGLA04G0075500, ORGLA03G0404900, ORGLA02G0222900, ORGLA02G0185000, ORGLA11G0102700, ORGLA05G0172200,
ORGLA10G0118100, ORGLA07G0147500, EPlOGLG00000030651, ORGLA05G0016800, PFP-ALPHA, ORGLA05G0096900, ORGLA04G0154500, ORGLA05G0247800, ORGLA01G0156200, ORGLA05G0059900, ORGLA01G0040500, ORGLA05G0052100, ORGLA09G0000800, ORGLA08G0005200, ORGLA06G0071000, ORGLA03G0154100, ORGLA07G0195300, ORGLA01G0058000, ORGLA06G0207500, ORGLA02G0077500, ORGLA02G0311600, ORGLA02G0360600, ORGLA03G0109100, ORGLA03G0084700, ORGLA08G0001100,
ORGLA08G0126800, ORGLA12G0117300, EPlOGLG00000024012, ORGLA03G0280300, ORGLA09G0001400, ORGLA01G0328400, ORGLA03G0134000, ORGLA08G0113500, ORGLA08G0112000, ORGLA10G0136700, ORGLA03G0241900, ORGLA02G0332500, ORGLA12G0170700, EPlOGLG00000037363, ORGLA09G0142300, ORGLA05G0034300, ORGLA07G0033300, ORGLA04G0171000, ORGLA03G0004200, ORGLA04G0023400, ORGLA05G0077700, EPlOGLG00000040634, EPlOGLG00000035491, ORGLA07G0008800, ORGLA03G0388900,
ORGLA11G0030200, ORGLA06G0067400, ORGLA05G0226100, ORGLA10G0088100, EPlOGLG00000010735, ORGLA02G0220500, ORGLA04G0072300, ORGLA07G0193400, ORGLA07G0003400, ORGLA02G0313900, ORGLA12G0047000, ORGLA02G0287800, ORGLA08G0212600, ORGLA03G0019700, ORGLA03G0150400, ORGLA05G0059200, ORGLA03G0348200, ORGLA09G0152400, EPlOGLG00000014316, ORGLA12G0150000, ORGLA02G0254100, ORGLA03G0229400, ORGLA04G0135200, ORGLA04G0006300, ORGLA07G0151700,
EPlOGLG00000015667, EPlOGLG00000018475, ORGLA09G0099400, ORGLA03G0009300, ORGLA03G0070800, ORGLA03G0268300, ORGLA02G0100500, ORGLA01G0231700, ORGLA02G0042300, ORGLA10G0047300, ORGLA12G0059400, ORGLA06G0131700, ORGLA06G0071500, EPlOGLG00000040077, ORGLA04G0254500, ORGLA08G0091600, ORGLA01G0261900, EPlOGLG00000038542, ORGLA04G0058500, ORGLA02G0173300, ORGLA06G0118800, EPlOGLG00000017994, ORGLA03G0321800, ORGLA06G0052300, ORGLA10G0161700,
ORGLA03G0086900, ORGLA02G0329800, ORGLA03G0190500, ORGLA11G0009700, ORGLA04G0167500, ORGLA08G0077900, EPlOGLG00000025256, ORGLA12G0173100, ORGLA03G0030100, ORGLA12G0032800, EPlOGLG00000018105, ORGLA01G0207600, ORGLA03G0086600, EPlOGLG00000011944, ORGLA06G0104000, EPlOGLG00000019372, ORGLA03G0188200, ORGLA01G0213600, EPlOGLG00000011619, EPlOGLG00000024503, ORGLA03G0040400, ORGLA12G0001900, EPlOGLG00000029438, EPlOGLG00000022502, ORGLA03G0069800,
ORGLA02G0006700, ORGLA05G0156100, ORGLA03G0374700, ORGLA03G0038600, ORGLA01G0227400, ORGLA07G0096000, ORGLA11G0039400, ORGLA02G0310300, ORGLA12G0124300, ORGLA07G0254800, ORGLA02G0045300, ORGLA04G0139000, ORGLA08G0159900, ORGLA02G0311000, ORGLA03G0343600, ORGLA01G0041000, ORGLA04G0223900, ORGLA11G0017000, ORGLA02G0254200, ORGLA12G0074500, ORGLA07G0026400, ORGLA01G0078100, ORGLA11G0094300, ORGLA07G0027600, ORGLA01G0031500,
ORGLA11G0006300, ORGLA01G0297600, EPlOGLG00000015255, ORGLA01G0261300, ORGLA07G0210800, EPlOGLG00000025432, ORGLA01G0023400, ORGLA01G0330100, ORGLA05G0177800, ORGLA02G0258300, ORGLA01G0190700, ORGLA12G0159500, ORGLA03G0040600, ORGLA01G0314800, ORGLA01G0167500, EPlOGLG00000024406, ORGLA05G0115700, ORGLA10G0081500, EPlOGLG00000036225, ORGLA10G0082800, ORGLA02G0059000, ORGLA06G0278000, ORGLA07G0110700, ORGLA08G0132300, ORGLA12G0135300,
ORGLA01G0226800, ORGLA04G0268300, ORGLA10G0026000, ORGLA09G0095000, ORGLA01G0278900, ORGLA04G0080800, ORGLA10G0042600, EPlOGLG00000034059, ORGLA02G0116000, ORGLA01G0357600, ORGLA02G0074500, ORGLA09G0013000, ORGLA09G0142900, ORGLA01G0158200, ORGLA09G0092400, ORGLA06G0062200, ORGLA07G0040400, ORGLA06G0223000, ORGLA04G0233700, EPlOGLG00000035612, ORGLA03G0125200, ORGLA01G0354700, ORGLA04G0045400, ORGLA03G0112400, ORGLA10G0124600,
ORGLA07G0053800, ORGLA03G0186700, ORGLA06G0185700, ORGLA01G0345800, ORGLA04G0102400, ORGLA05G0218100, ORGLA11G0138700, ORGLA10G0139700, ORGLA06G0210300, ORGLA07G0154600, ORGLA07G0265200, ORGLA03G0057100, ORGLA05G0060500, ORGLA06G0216500, ORGLA09G0104400, ORGLA03G0362200, ORGLA10G0035000, ORGLA05G0128400, ORGLA03G0074400, ORGLA01G0392800, ORGLA04G0251300, ORGLA01G0369000, ORGLA03G0242300, ORGLA01G0322000, ORGLA04G0216700,
ORGLA07G0113600, ORGLA03G0386000, EPlOGLG00000018643, ORGLA01G0158800, ORGLA07G0027200, ORGLA08G0203100, ORGLA06G0020000, ORGLA03G0170800, ORGLA04G0162500, ORGLA10G0123800, EPlOGLG00000016527, ORGLA06G0081100, ORGLA01G0087000, ORGLA07G0257200, ORGLA12G0047100, ORGLA12G0148100, ORGLA02G0311100, ORGLA06G0160300, EPlOGLG00000033393, ORGLA02G0306200, ORGLA01G0081200, ORGLA04G0228100, ORGLA04G0110800, ORGLA01G0194900, ORGLA05G0003700,
ORGLA03G0328700, ORGLA04G0148300, ORGLA03G0351700, ORGLA08G0110000, ORGLA02G0104200, EPlOGLG00000032686, ORGLA07G0030800, ORGLA11G0150400, ORGLA02G0148900, ORGLA03G0294600, ORGLA03G0094800, ORGLA12G0157900, ORGLA03G0411800, ORGLA02G0270100, EPlOGLG00000004225, ORGLA01G0086000, ORGLA05G0229700, ORGLA09G0126200, ORGLA03G0049500, ORGLA11G0212200, ORGLA12G0033200, ORGLA04G0146900, ORGLA10G0165400, ORGLA04G0081300, ORGLA12G0001300,
ORGLA09G0117000, ORGLA07G0139300, ORGLA06G0010500, ORGLA12G0170800, ORGLA03G0337300, EPlOGLG00000031961, EPlOGLG00000023916, ORGLA02G0045600, ORGLA04G0173400, ORGLA03G0159300, ORGLA06G0286600, ORGLA12G0173500, ORGLA05G0228900, EPlOGLG00000035250, ORGLA10G0068300, ORGLA08G0154700, ORGLA06G0024500, ORGLA09G0124200, ORGLA09G0143100, ORGLA01G0365900, ORGLA06G0110100, EPlOGLG00000016151, ORGLA01G0024400, ORGLA05G0183000, ORGLA01G0328000
